Fatty acid beta-oxidation in Paenibacillus selenitireducens

Class: Lipid metabolism. Proteins placed by automatic annotation (unreviewed entries).

Member: 3-hydroxyacyl-CoA dehydrogenase (EC 1.1.1.35). Genes: BVG16_17515 (A0A1T2XAL6)
  a (3S)-3-hydroxyacyl-CoA + NAD(+) = a 3-oxoacyl-CoA + NADH + H(+) [RHEA:22432]
